Organism: Callosobruchus maculatus. Proteins placed by automatic annotation (unreviewed entries).

Member: 2-methoxy-6-polyprenyl-1,4-benzoquinol methylase (EC 2.1.1.201). Genes: coq5 (CALMAC_LOCUS14687, A0A653D6D2)
  a 2-methoxy-6-(all-trans-polyprenyl)benzene-1,4-diol + S-adenosyl-L-methionine = a 5-methoxy-2-methyl-3-(all-trans-polyprenyl)benzene-1,4-diol + S-adenosyl-L-homocysteine + H(+) [RHEA:28286]
Member: 3-demethylubiquinol 3-O-methyltransferase (EC 2.1.1.64); polyprenyldihydroxybenzoate methyltransferase (EC 2.1.1.114). Genes: coq3 (CALMAC_LOCUS2880, A0A653BQ39), coq3 (CALMAC_LOCUS10034, A0A653CL95)
  a 3-demethylubiquinol + S-adenosyl-L-methionine = a ubiquinol + S-adenosyl-L-homocysteine + H(+) [RHEA:44380]
  a 3-demethylubiquinone + S-adenosyl-L-methionine = a ubiquinone + S-adenosyl-L-homocysteine [RHEA:81215]
  a 3,4-dihydroxy-5-(all-trans-polyprenyl)benzoate + S-adenosyl-L-methionine = a 4-hydroxy-3-methoxy-5-(all-trans-polyprenyl)benzoate + S-adenosyl-L-homocysteine + H(+) [RHEA:44452]
Member: 4-hydroxybenzoate polyprenyltransferase (EC 2.5.1.39). Genes: coq2 (CALMAC_LOCUS7563, A0A653CAM0)
  an all-trans-polyprenyl diphosphate + 4-hydroxybenzoate = a 4-hydroxy-3-(all-trans-polyprenyl)benzoate + diphosphate [RHEA:44504]
  all-trans-decaprenyl diphosphate + 4-hydroxybenzoate = 4-hydroxy-3-(all-trans-decaprenyl)benzoate + diphosphate [RHEA:44564]
  all-trans-nonaprenyl diphosphate + 4-hydroxybenzoate = 4-hydroxy-3-(all-trans-nonaprenyl)benzoate + diphosphate [RHEA:17709]
Member: 3-demethoxyubiquinol 3-hydroxylase (EC 1.14.99.60). Genes: coq7 (CALMAC_LOCUS7784, A0A653CD21)
  a 5-methoxy-2-methyl-3-(all-trans-polyprenyl)benzene-1,4-diol + AH2 + O2 = a 3-demethylubiquinol + A + H2O [RHEA:50908]
Member: 4-hydroxy-3-methoxy-5-polyprenylbenzoate decarboxylase (EC 4.1.1.130). Genes: CALMAC_LOCUS6312 (A0A653C698)
  a 4-hydroxy-3-methoxy-5-(all-trans-polyprenyl)benzoate + H(+) = a 2-methoxy-6-(all-trans-polyprenyl)phenol + CO2 [RHEA:81179]
Member: 2-methoxy-6-polyprenylphenol 4-hydroxylase (EC 1.14.15.46); 4-hydroxy-3-polyprenylbenzoate 5-hydroxylase (EC 1.14.15.45). Genes: coq6 (CALMAC_LOCUS15083, A0A653D7C8)
  a 2-methoxy-6-(all-trans-polyprenyl)phenol + 2 reduced [2Fe-2S]-[ferredoxin] + O2 + 2 H(+) = a 2-methoxy-6-(all-trans-polyprenyl)benzene-1,4-diol + 2 oxidized [2Fe-2S]-[ferredoxin] + H2O [RHEA:81183]
  a 4-hydroxy-3-(all-trans-polyprenyl)benzoate + 2 reduced [2Fe-2S]-[ferredoxin] + O2 + 2 H(+) = a 3,4-dihydroxy-5-(all-trans-polyprenyl)benzoate + 2 oxidized [2Fe-2S]-[ferredoxin] + H2O [RHEA:81195]
Other members. Genes: CALMAC_LOCUS7525 (A0A653CAD8)

Pathway: ubiquinone biosynthesis (cofactor biosynthesis) in Callosobruchus maculatus.
